# RNA processing > messenger ribonucleoparticle (mRNP) export > TREX/THO mRNP trafficking complex > THO subcomplex > component THOC2/Tho2

Organism: Trochodendron aralioides
Source: MapMan bin assignment (PLAZA 5.0)

Genes assigned to this bin (2):
- TAR371G0322
- TAR629G0821

Identifier: 16.10.1.1.2
Parent bin: RNA processing > messenger ribonucleoparticle (mRNP) export > TREX/THO mRNP trafficking complex > THO subcomplex
